# Methane metabolism - Kaistella haifensis
KEGG pathway khi00680
Organism: Kaistella haifensis (Prokaryotes > Bacteria > Bacteroidota > Kaistella)
Genes are placed on KEGG's reference pathway by orthology. The organism may not use every step.
Class: Metabolism > Energy metabolism

[Serine biosynthesis, glycerate-3P => serine (module M00020, partly present)]
1. 3-Phospho-D-glycerate => 3-Phosphonooxypyruvate. 3-Phospho-D-glycerate + NAD+ <=> 3-Phosphonooxypyruvate + NADH + H+ (R01513, EC 1.1.1.95). Catalysed by D-3-phosphoglycerate dehydrogenase / 2-oxoglutarate reductase: EG338_04725, EG338_07670, EG338_10165.
2. 3-Phosphonooxypyruvate => O-Phospho-L-serine. O-Phospho-L-serine + 2-Oxoglutarate <=> 3-Phosphonooxypyruvate + L-Glutamate (R04173, EC 2.6.1.52). Catalysed by phosphoserine aminotransferase: serC (EG338_10170).
3. O-Phospho-L-serine => L-Serine. Reaction R00582. No gene is listed for this step.

[Formaldehyde assimilation, xylulose monophosphate pathway (module M00344, partly present)]
1. Formaldehyde => Glycerone. Reaction R01440. No gene is listed for this step.
2. Glycerone => Glycerone phosphate. Reaction R01011. No gene is listed for this step.
3. Glycerone phosphate <=> D-Fructose 1,6-bisphosphate. D-Fructose 1,6-bisphosphate <=> Glycerone phosphate + D-Glyceraldehyde 3-phosphate (R01068, EC 4.1.2.13). Catalysed by fructose-bisphosphate aldolase, class II: fbaA (EG338_03050); fructose-bisphosphate aldolase, class I: EG338_04425.
4. D-Fructose 1,6-bisphosphate => D-Fructose 6-phosphate. D-Fructose 1,6-bisphosphate + H2O <=> D-Fructose 6-phosphate + Orthophosphate (R00762, EC 3.1.3.11). Catalysed by fructose-1,6-bisphosphatase I: EG338_06580.

[Further reactions]
Glycine => L-Serine. 5,10-Methylenetetrahydrofolate + Glycine + H2O <=> Tetrahydrofolate + L-Serine (R00945, EC 2.1.2.1). Catalysed by glycine hydroxymethyltransferase: EG338_01195.
2-Phospho-D-glycerate <=> Phosphoenolpyruvate. 2-Phospho-D-glycerate <=> Phosphoenolpyruvate + H2O (R00658, EC 4.2.1.11). Catalysed by enolase 1/2/3: EG338_01605.
Phosphoenolpyruvate => Oxaloacetate. Orthophosphate + Oxaloacetate <=> H2O + Phosphoenolpyruvate + CO2 (R00345, EC 4.1.1.31). Catalysed by phosphoenolpyruvate carboxylase: EG338_12680.
Oxaloacetate => (S)-Malate. (S)-Malate + NAD+ <=> Oxaloacetate + NADH + H+ (R00342, EC 1.1.1.37). Catalysed by malate dehydrogenase: EG338_00325.
Acetate <=> Acetyl-CoA. ATP + Acetate + CoA <=> AMP + Diphosphate + Acetyl-CoA (R00235, EC 6.2.1.1). Catalysed by acetyl-CoA synthetase: acs (EG338_10025).
(2R)-3-Sulfolactate => 3-Sulfopyruvate. (2R)-3-Sulfolactate + NAD+ <=> 3-Sulfopyruvate + NADH + H+ (R07136, EC 1.1.1.37). Catalysed by malate dehydrogenase: EG338_00325.
D-Fructose 6-phosphate => D-Fructose 1,6-bisphosphate. ATP + D-Fructose 6-phosphate <=> ADP + D-Fructose 1,6-bisphosphate (R00756, EC 2.7.1.11). Catalysed by 6-phosphofructokinase 1: pfkA (EG338_12865).
L-Serine => 5,10-Methylenetetrahydromethanopterin. L-Serine + 5,6,7,8-Tetrahydromethanopterin <=> 5,10-Methylenetetrahydromethanopterin + Glycine + H2O (R09099, EC 2.1.2.1). Catalysed by glycine hydroxymethyltransferase: EG338_01195.
2-Phospho-D-glycerate <=> 3-Phospho-D-glycerate (R01518, EC 5.4.2.12). Catalysed by 2,3-bisphosphoglycerate-independent phosphoglycerate mutase: EG338_10015.
